Clusters of the STRING functional association network
Organism: Citrobacter koseri ATCC BAA-895

Mixed, incl. Protein repair, and Sodium/solute symporter, conserved site: rsmE, msrP, msrQ, CKO_04664, CKO_RS19895, panF, prmA
DUS-like, FMN-binding domain, and DNA packaging complex: dusA, dusB, fis, yhdJ, CKO_RS19930
Mixed, incl. RNA capping, and His-Me finger superfamily: galP, sprT, endA, CKO_RS18445, yqgF
Mixed, incl. Smr domain, and DNA methylation on adenine: CKO_00453, smrB, prmB, mepA, CKO_RS02005, CKO_RS02010
Mixed, incl. Ubiquinone metabolic process, and TAT protein transport complex: rmuC, CKO_00175, ubiE, ubiJ, ubiB, tatA, tatB, tatC, tatD, ubiD, ubiX, ubiG, htpX, CKO_02095, yccA, ubiF, tatE, orn, ubiA, ubiC, CKO_03877, rnfH, ratA, CKO_RS17535, CKO_RS17540, CKO_RS17545, CKO_RS17550, rppH, ubiI, ubiH, glnE, CKO_04441, CKO_RS18960, CKO_RS18965, cca, sspB, sspA, CKO_04635, zapE, zapG, CKO_04638, degQ, degS
Ubiquinone metabolic process, and TAT protein transport complex: rmuC, CKO_00175, ubiE, ubiJ, ubiB, tatA, tatB, tatC, tatD, ubiD, ubiX, ubiG, ubiF, tatE, ubiA, ubiC, CKO_03877, CKO_RS17535, CKO_RS17540, CKO_RS17545, CKO_RS17550, ubiI, ubiH
Ubiquinone and other terpenoid-quinone biosynthesis, and Aminobenzoate degradation: ubiE, ubiD, ubiX, ubiG, ubiF, ubiA, ubiC, CKO_03877, CKO_RS17535, CKO_RS17540, CKO_RS17545, CKO_RS17550, ubiI, ubiH
Ubiquinone biosynthesis, and Ubiquinone biosynthesis hydroxylase UbiH/COQ6: ubiE, ubiG, ubiF, ubiA, ubiC, CKO_03877, ubiH
Aminobenzoate degradation, and Squalene epoxidase: ubiD, ubiX, CKO_RS17535, CKO_RS17540, CKO_RS17545, CKO_RS17550, ubiI
TAT protein transport complex: tatA, tatB, tatC, tatD, tatE
Mixed, incl. Peptidase S1C, and Nucleotidyltransferase superfamily: htpX, CKO_02095, yccA, orn, rnfH, ratA, rppH, glnE, CKO_04441, CKO_RS18960, CKO_RS18965, cca, sspB, sspA, CKO_04635, zapE, zapG, CKO_04638, degQ, degS
Mixed, incl. Peptidase S1C, and Oligoribonuclease: orn, rnfH, ratA, rppH, sspB, sspA, CKO_04635, zapE, zapG, CKO_04638, degQ, degS
Mixed, incl. Peptidase S1C, and ATP hydrolysis activity: CKO_04635, zapE, zapG, CKO_04638, degQ, degS
Mixed, incl. Oligoribonuclease, and Ubiquinone binding: orn, rnfH, ratA, rppH, sspB, sspA
Nucleotidyltransferase superfamily, and Pyrophosphatase activity: glnE, CKO_04441, CKO_RS18960, CKO_RS18965, cca
Mixed, incl. Iron-sulfur cluster assembly, and NADH oxidation: cyaY, iscR, iscS, iscU, iscA, hscB, hscA, fdx, iscX, grxD, CKO_01666, CKO_RS07120, ldtE, sufE, sufS, sufD, sufC, sufB, sufA, ndh, CKO_01947, CKO_01955, CKO_RS11065, bolA, CKO_02726, ampG, erpA, fkpB, lspA, csdA, csdE, ygfZ, ibaG, slyD, nfuA, CKO_RS21095, CKO_RS21100, CKO_04951
Iron-sulfur cluster assembly, and BolA protein: cyaY, iscR, iscS, iscU, iscA, hscB, hscA, fdx, iscX, grxD, CKO_01666, CKO_RS07120, ldtE, sufE, sufS, sufD, sufC, sufB, sufA, CKO_RS11065, bolA, CKO_02726, ampG, erpA, csdA, csdE, ygfZ, ibaG, nfuA
Iron-sulfur cluster assembly, and Cysteine desulfurase, SufS: cyaY, iscR, iscS, iscU, iscA, hscB, hscA, fdx, iscX, ldtE, sufE, sufS, sufD, sufC, sufB, sufA, CKO_RS11065, erpA, csdA, csdE, ygfZ, nfuA
Iron-sulfur cluster assembly: cyaY, iscR, iscS, iscU, iscA, hscB, hscA, fdx, iscX, CKO_RS11065, nfuA
Iron-sulfur cluster assembly: iscA, hscB, hscA, fdx, iscX
Iron-sulfur cluster assembly complex, and Cysteine desulfurase, SufS: sufE, sufS, sufD, sufC, sufB
BolA protein, and Glutaredoxin: grxD, CKO_01666, CKO_RS07120, bolA, ibaG
Mixed, incl. Protein refolding, and NADH oxidation: fkpB, lspA, slyD, CKO_RS21095, CKO_RS21100, CKO_04951
Citrate cycle (TCA cycle), and Glyoxylate and dicarboxylate metabolism: pta, ackA, mqo, acnA, maeA, fumC, fumB, fumD, gdhA, icd, CKO_RS09995, CKO_RS10255, sucD, sucC, odhB, sucA, sdhB, sdhA, sdhD, sdhC, CKO_RS10320, lipB, lipA, prpE, CKO_RS12025, prpC, prpB, glnA, acnB, lpdA, aceF, aceE, lplA, frdA, frdB, frdC, frdD, CKO_RS15905, fumA, acs, CKO_RS16310, actP, sucD-2, sucC-2, CKO_RS16485, aceK, aceA, aceB, CKO_RS17065, gcvP, gcvH, gcvT, CKO_RS18355, ttdA, ttdB, tdcD, gltD, mdh, acuI
Citrate cycle (TCA cycle), and Protein lipoylation: mqo, acnA, maeA, fumC, fumB, fumD, gdhA, icd, CKO_RS09995, CKO_RS10255, sucD, sucC, odhB, sucA, sdhB, sdhA, sdhD, sdhC, CKO_RS10320, lipB, lipA, CKO_RS12025, prpC, prpB, glnA, acnB, lpdA, aceF, aceE, lplA, frdA, frdB, frdC, frdD, CKO_RS15905, fumA, sucD-2, sucC-2, CKO_RS16485, gcvP, gcvH, gcvT, CKO_RS18355, ttdA, ttdB, gltD, mdh
Citrate cycle (TCA cycle), and Malic oxidoreductase: mqo, acnA, maeA, fumC, fumB, fumD, icd, CKO_RS09995, CKO_RS10255, sucD, sucC, sdhB, sdhA, sdhD, sdhC, CKO_RS10320, CKO_RS12025, prpC, prpB, acnB, frdA, frdB, frdC, frdD, CKO_RS15905, fumA, sucD-2, sucC-2, CKO_RS18355, ttdA, ttdB, mdh
Tricarboxylic acid cycle: acnA, icd, CKO_RS09995, sucD, sucC, sdhB, sdhA, sdhD, sdhC, CKO_RS10320, CKO_RS12025, prpC, prpB, acnB, frdA, frdB, frdC, frdD, sucD-2, sucC-2
Ribosome, and Translational elongation: rfaH, rplY, yeiP, rplT, infC, infA, rpmJ, rpmE2, tig, rplL, rplJ, rplA, rplK, tuf, tsf, rpsB, map, rpsT, rplI, rpsR, rpsF, efp, rplS, rpsP, smpB, rpsU, rpsO, rpmA, rpsI, rplM, rplQ, rpoA, rpsD, rpsM, rplO, rpmD, rpsE, rplR, rplF, rpsH, rpsN, rplE, rplX, rplN, rpsQ, rpmC, rplP, rpsC, rplV, rpsS, rplB, rplW, rplD, rplC, rpsJ, tuf-2, fusA, rpsG, rpmG
Succinate dehydrogenase activity, and CoA-ligase: sucD, sucC, sdhB, sdhA, sdhD, sdhC, frdA, frdB, frdC, frdD, sucD-2, sucC-2
Succinate dehydrogenase activity, and CoA-ligase: sucD, sdhB, sdhA, sdhD, sdhC, sucC-2
Aconitate hydratase activity, and Citrate synthase: acnA, icd, CKO_RS09995, CKO_RS10320, acnB
Fumarate hydratase activity, and Malate dehydrogenase activity: mqo, maeA, fumC, fumB, fumD, CKO_RS10255, CKO_RS15905, fumA, CKO_RS18355, mdh
Iron-dependent fumarate hydratase, and Fumarase C C-terminus: fumC, fumB, CKO_RS10255, fumA, mdh
Ribosome: rplY, rplT, infA, rpmJ, rpmE2, tig, rplL, rplJ, rplA, rplK, tuf, tsf, rpsB, rpsT, rplI, rpsR, rpsF, efp, rplS, rpsP, rpsU, rpsO, rpmA, rpsI, rplM, rplQ, rpoA, rpsD, rpsM, rplO, rpmD, rpsE, rplR, rplF, rpsH, rpsN, rplE, rplX, rplN, rpsQ, rpmC, rplP, rpsC, rplV, rpsS, rplB, rplW, rplD, rplC, rpsJ, tuf-2, fusA, rpsG, rpmG
Mixed, incl. Lipoyl, and Oxidoreductase activity, acting on the aldehyde or oxo group of donors, disulfide as acceptor: gdhA, odhB, sucA, glnA, lpdA, aceF, aceE, CKO_RS16485, gcvP, gcvH, gcvT, gltD
Oxoglutarate dehydrogenase complex: odhB, sucA, lpdA, CKO_RS16485
Glycine catabolic process, and Ammonia ligase activity: gdhA, glnA, gcvP, gcvH, gcvT, gltD
Ribosome: rplY, rplT, infA, rpmJ, rpmE2, rplL, rplJ, rplA, rplK, rpsB, rpsT, rplI, rpsR, rpsF, rplS, rpsP, rpsU, rpsO, rpmA, rpsI, rplM, rplQ, rpoA, rpsD, rpsM, rplO, rpmD, rpsE, rplR, rplF, rpsH, rpsN, rplE, rplX, rplN, rpsQ, rpmC, rplP, rpsC, rplV, rpsS, rplB, rplW, rplD, rplC, rpsJ, fusA, rpsG, rpmG
Mixed, incl. Phosphate acetyltransferase, and Acetyl-coenzyme A synthetase N-terminus: pta, ackA, prpE, acs, aceK, aceA, aceB, CKO_RS17065, tdcD, acuI
Phosphate acetyltransferase, and Acetokinase family: pta, ackA, acs, tdcD
